L-tryptophan degradation via kynurenine pathway in Bradyrhizobium oligotrophicum S58

Class: Amino-acid degradation. Proteins placed by automatic annotation (unreviewed entries).

Sub-pathway: L-kynurenine from L-tryptophan
Step 1 of 2: tryptophan 2,3-dioxygenase (EC 1.13.11.11). Genes: kynA (S58_17560, M4Z358)
  L-tryptophan + O2 = N-formyl-L-kynurenine [RHEA:24536]
